Clusters of the STRING functional association network
Organism: Trifolium pratense

Mixed, incl. Protein of unknown function DUF639, and Protein of unknown function DUF707: L195_g032084, L195_g037010, L195_g044626, L195_g022957, L195_g003842
Mixed, incl. Calmodulin binding protein, C-terminal domain, and Protein of unknown function (DUF616): L195_g049595, L195_g054026, L195_g054019, L195_g030800, peroxidase-15, L195_g035496, L195_g036070, L195_g033016, L195_g047126, L195_g018025, L195_g018467, L195_g021850, L195_g024397, L195_g000678, L195_g000748, L195_g001906, L195_g006878, L195_g010088
Mixed, incl. Calmodulin binding protein, C-terminal domain, and Protein of unknown function (DUF616): L195_g049595, L195_g054026, peroxidase-15, L195_g035496, L195_g036070, L195_g033016, L195_g047126, L195_g018025, L195_g018467, L195_g024397, L195_g001906, L195_g010088
Mixed, incl. Calmodulin binding protein, C-terminal domain, and Protein of unknown function (DUF616): peroxidase-15, L195_g033016, L195_g047126, L195_g018025, L195_g001906
Mixed, incl. Calmodulin binding protein, C-terminal domain, and Class III homeodomain-leucine zipper family: L195_g049595, L195_g036070, L195_g018467, L195_g024397, L195_g010088
Mixed, incl. SIT4 phosphatase-associated protein, and Glycosyl transferase family group 2: L195_g054019, L195_g030800, L195_g021850, L195_g000678, L195_g000748, L195_g006878
Nuclear cyclin-dependent protein kinase holoenzyme complex, and Positive regulation of transcription elongation from RNA polymerase II promoter: L195_g050294, L195_g052173, L195_g036813, L195_g044370, L195_g003955, L195_g004605
Mixed, incl. Lateral organ boundaries (LOB) domain, and Regulation of nematode larval development: L195_g060020, L195_g027248, L195_g031243, L195_g032080, L195_g034663, L195_g037952, L195_g039411, L195_g039457, L195_g018082, L195_g023730, L195_g025935, L195_g026665, L195_g001161, L195_g008763, L195_g012260
Mixed, incl. Regulation of nematode larval development, and Senescence regulator: L195_g060020, L195_g027248, L195_g031243, L195_g023730, L195_g026665, L195_g012260
Mixed, incl. Transmembrane transporter binding, and Wound healing: L195_g032080, L195_g034663, L195_g039411, L195_g039457, L195_g025935
Mixed, incl. YgfZ/GcvT, and tRNA methylthiolation: L195_g050074, L195_g050429, L195_g018069, L195_g023250, L195_g025346, L195_g005124
Mixed, incl. Homeobox associated leucin zipper, and Domain of unknown function (DUF3490): L195_g049674, L195_g031113, L195_g034174, L195_g016810, L195_g003903
Mostly uncharacterized, incl. Uncharacterized conserved protein (DUF2045), and Peptide hormone binding: L195_g049469, L195_g051520, L195_g053975, L195_g027585, L195_g033585, L195_g034023, L195_g035660, L195_g043673, L195_g045111, L195_g024697, L195_g025294, L195_g026719, L195_g001162
Mixed, incl. Uncharacterized conserved protein (DUF2045), and Macro domain-like: L195_g053975, L195_g027585, L195_g034023, L195_g043673, L195_g025294
Mixed, incl. Protein of unknown function DUF1005, and Cupin: L195_g051520, L195_g033585, L195_g035660, L195_g045111, L195_g024697, L195_g026719
Microtubule-associated protein, MAP65/Ase1/PRC1, and Domain of unknown function (DUF3490): L195_g034705, L195_g039872, L195_g040670, L195_g042912, L195_g016833
Mostly uncharacterized, incl. Cellular response to molecule of bacterial origin, and PQ loop repeat: L195_g048128, L195_g058133, L195_g027178, L195_g023799, L195_g028410, L195_g028778, L195_g031714, L195_g033851, L195_g034019, L195_g035894, L195_g037919, L195_g042398, L195_g019998, L195_g001489, L195_g001835, L195_g002334, L195_g014381
Mixed, incl. Cellular response to molecule of bacterial origin, and Tetratricopeptide repeat protein POLLENLESS 3/SULFUR DEFICIENCY-INDUCED 1: L195_g048128, L195_g028410, L195_g028778, L195_g033851, L195_g035894, L195_g037919, L195_g042398, L195_g019998, L195_g001489, L195_g001835, L195_g014381
Mixed, incl. Tetratricopeptide repeat protein POLLENLESS 3/SULFUR DEFICIENCY-INDUCED 1, and Chloroquine-resistance transporter-like: L195_g048128, L195_g028778, L195_g033851, L195_g001489, L195_g014381
Mixed, incl. ETO1-like, and GBF-interacting protein 1: L195_g034329, L195_g041637, L195_g004629, L195_g004713, L195_g007250
Protein of unknown function DUF707, and Putative O-fucosyltransferase, plant: L195_g045573, L195_g004859, L195_g007601, L195_g009591, L195_g011956, L195_g014509
Mixed, incl. Cellulose biosynthesis, and Formin Homology 2 Domain: L195_g029346, L195_g031924, L195_g015391, L195_g006839, L195_g011062
Mixed, incl. Nuclear-transcribed mRNA catabolic process, nonsense-mediated decay, and Acinus, RNA recognition motif: L195_g058964, L195_g052103, L195_g035317, L195_g038965, L195_g015263, L195_g015429, L195_g018420, L195_g020625, L195_g021420, L195_g021903, L195_g025127, L195_g025691, L195_g025896, L195_g001261, L195_g003584, L195_g003917, L195_g005934, L195_g006037, L195_g006860, L195_g006915, L195_g007638, L195_g014173, L195_g014395, L195_g014428
Mixed, incl. ETO1-like, and Ubiquitin-2 like Rad60 SUMO-like: L195_g049297, L195_g055321, L195_g037747, L195_g038262, L195_g038339, L195_g042143, L195_g015099, L195_g014856, L195_g025452, L195_g000427, L195_g003910, L195_g005011, L195_g013348
Mixed, incl. Ubiquitin-2 like Rad60 SUMO-like, and ETO1-like: L195_g055321, L195_g037747, L195_g038339, L195_g015099, L195_g014856, L195_g000427, L195_g003910
Chromatin target of PRMT1 protein, C-terminal, and Nuclear-transcribed mRNA catabolic process, nonsense-mediated decay: L195_g058964, L195_g052103, L195_g035317, L195_g015429, L195_g001261, L195_g003917, L195_g005934, L195_g006860, L195_g006915, L195_g014173, L195_g014428
Mixed, incl. Protein of unknown function DUF1005, and Tetraspani, plant: L195_g053934, L195_g031037, L195_g033063, L195_g026786, L195_g007663
Mixed, incl. LIM-domain binding protein, and Proximal/distal pattern formation: L195_g037181, L195_g042086, L195_g042952, L195_g019645, L195_g023346
Chromatin target of PRMT1 protein, C-terminal, and Exon-exon junction complex: L195_g058964, L195_g015429, L195_g001261, L195_g006915, L195_g014173
Mixed, incl. UBL3-like, and Calmodulin binding protein, C-terminal domain: L195_g048169, L195_g052229, L195_g029005, L195_g043938, L195_g047705, L195_g018111, L195_g023987, L195_g011620
Mixed, incl. Carbohydrate-binding X8 domain-containing protein, plant, and Macro domain-like: L195_g054174, L195_g054303, L195_g030091, L195_g044114, L195_g045872, L195_g047043
Mostly uncharacterized, incl. Major pollen allergen Lol pI, and Homeobox associated leucin zipper: L195_g048223, L195_g049196, L195_g055102, L195_g028997, L195_g036576, peroxidase-19, L195_g042061, L195_g042989, L195_g043301, L195_g045774, L195_g047002, L195_g013331
Mixed, incl. Major pollen allergen Lol pI, and GEM-like protein: L195_g048223, L195_g049196, L195_g036576, peroxidase-19, L195_g042061, L195_g043301, L195_g047002
Mixed, incl. Homeobox associated leucin zipper, and Transcription factor RADIALIS-like: L195_g055102, L195_g028997, L195_g042989, L195_g045774, L195_g013331
Mixed, incl. Basic leucine zipper 8/43, and Protein of unknown function DUF1005: L195_g027889, L195_g035310, L195_g036826, L195_g038687, L195_g000424
Mixed, incl. Protein PSK SIMULATOR, and GEM-like protein: L195_g029643, L195_g030155, L195_g031569, L195_g033099, L195_g033910, L195_g022701, L195_g026428, L195_g002339, L195_g008228, L195_g013262, L195_g013827
Mixed, incl. Protein PSK SIMULATOR, and Homeodomain, ZF-HD class: L195_g031569, L195_g033099, L195_g022701, L195_g002339, L195_g013827
Mixed, incl. Microtubule-associated protein 70, and Homeobox-leucine zipper protein GLABRA2/ANL2/PDF2/ATML1-like: L195_g050096, L195_g055191, L195_g057501, L195_g027058, L195_g017002, L195_g031767, L195_g033864, L195_g034072, L195_g034233, L195_g035978, L195_g038256, L195_g038883, peroxidase-17, L195_g039554, L195_g040130, L195_g040830, L195_g041496, L195_g041769, L195_g042361, L195_g043797, L195_g045470, L195_g045600, L195_g047858, L195_g014992, L195_g016499, L195_g017199, L195_g017438, L195_g018673, L195_g019110, L195_g023977, L195_g024570, L195_g025076, L195_g000320, L195_g000621, L195_g001908, L195_g005304, L195_g006193, L195_g006263, L195_g006330, L195_g007200, L195_g009027, L195_g009133, L195_g009604, L195_g009808, L195_g012832, L195_g013128, L195_g013520
Mixed, incl. Microtubule-associated protein 70, and Homeobox-leucine zipper protein GLABRA2/ANL2/PDF2/ATML1-like: L195_g050096, L195_g055191, L195_g027058, L195_g017002, L195_g031767, L195_g034072, L195_g034233, L195_g038256, L195_g038883, peroxidase-17, L195_g039554, L195_g040130, L195_g040830, L195_g041496, L195_g042361, L195_g043797, L195_g045470, L195_g045600, L195_g047858, L195_g016499, L195_g017199, L195_g017438, L195_g019110, L195_g023977, L195_g024570, L195_g000320, L195_g000621, L195_g001908, L195_g005304, L195_g006193, L195_g006330, L195_g007200, L195_g009027, L195_g009133, L195_g009604, L195_g009808, L195_g013128, L195_g013520
Mixed, incl. Microtubule-associated protein 70, and COBRA-like protein: L195_g027058, L195_g031767, L195_g034233, L195_g038256, L195_g039554, L195_g040830, L195_g041496, L195_g043797, L195_g045600, L195_g047858, L195_g016499, L195_g017438, L195_g000320, L195_g005304, L195_g006193, L195_g006330, L195_g007200, L195_g009133, L195_g009604, L195_g013128, L195_g013520
